Organism: Urechidicola croceus. Proteins placed by automatic annotation (unreviewed entries).

Sub-pathway: phenylpyruvate from prephenate
Step 1 of 1: prephenate dehydratase (EC 4.2.1.51). Genes: LPB138_07645 (A0A1D8P7L4)
  prephenate + H(+) = 3-phenylpyruvate + CO2 + H2O [RHEA:21648]

Pathway: L-phenylalanine biosynthesis (amino-acid biosynthesis) in Urechidicola croceus.
